One subsystem of Gut microbiome atlas model msp_0766, a genome-scale metabolic model of unclassified Oscillibacter (metagenomic species pangenome msp_0766): 4 reactions.
The model file names no subsystems; reactions are grouped by the subsystem or pathway that their identifiers have in BiGG, VMH, KEGG or MetaCyc, so a group may be only a fragment of its pathway.

- H2O + Taurocholate ⇌ Taurine + Cholate in the cytosol. Taurocholate amidohydrolase (EC 3.5.1.24), no gene assigned.
- H2O + Taurochenodeoxycholate ⇌ Taurine + Chenodiol in the cytosol. chenodeoxycholoyltaurine amidohydrolase (EC 3.5.1.24, 3.5.1.74), no gene assigned.
- H2O + Glycochenodeoxycholate ⇌ Glycine + Chenodiol in the cytosol. Glycochenodeoxycholate amidohydrolase (EC 3.5.1.24), no gene assigned.
- H2O + Glycocholate ⇌ Glycine + Cholate in the cytosol. Glycocholate amidohydrolase (EC 3.5.1.24), no gene assigned.

Subsystem: Primary bile acid biosynthesis